# Naphthalene degradation - Mesoterricola silvestris
KEGG pathway msil00626
Organism: Mesoterricola silvestris (Prokaryotes > Bacteria > Acidobacteriota > Mesoterricola)
Projected from a reference pathway through KEGG orthologs, so not all of it need apply to this organism.
Only part of this genome's gene assignments is listed here.
Class: Metabolism > Xenobiotics biodegradation and metabolism

## Reactions
1-Hydroxymethylnaphthalene => 1-Naphthaldehyde. 1-Hydroxymethylnaphthalene + NAD+ <=> 1-Naphthaldehyde + NADH + H+ (R06917, EC 1.1.1.1). Catalysed by acetaldehyde dehydrogenase / alcohol dehydrogenase: METEAL_13290.
(2-Naphthyl)methanol => 2-Naphthaldehyde. (2-Naphthyl)methanol + NAD+ <=> 2-Naphthaldehyde + NADH + H+ (R06927, EC 1.1.1.1). Catalysed by acetaldehyde dehydrogenase / alcohol dehydrogenase: METEAL_13290.
